Clusters of the STRING functional association network
Organism: Streptomyces xanthophaeus

Mostly uncharacterized, incl. SURF1 family, and Protease binding: GCA_000725805_01735, GCA_000725805_01736, GCA_000725805_01737, GCA_000725805_01738, GCA_000725805_01739, GCA_000725805_01740, GCA_000725805_01741, GCA_000725805_01742, GCA_000725805_01744, GCA_000725805_01745, GCA_000725805_01746
Mixed, incl. mRNA catabolic process: GCA_000725805_01739, GCA_000725805_01740, GCA_000725805_01741, GCA_000725805_01742, GCA_000725805_01744
Mixed, incl. Sulfatase, and Enoyl-(Acyl carrier protein) reductase: GCA_000725805_02707, GCA_000725805_04204, GCA_000725805_04586, GCA_000725805_05257, GCA_000725805_07789
Mixed, incl. Uracil catabolic process, and Pyridoxamine 5-phosphate oxidase: GCA_000725805_00418, GCA_000725805_01270, GCA_000725805_01271, GCA_000725805_01272, GCA_000725805_01273, GCA_000725805_01790, GCA_000725805_01792, GCA_000725805_02102, GCA_000725805_02103, GCA_000725805_02506, GCA_000725805_02841, GCA_000725805_02842, GCA_000725805_03289, GCA_000725805_03847, GCA_000725805_03848, GCA_000725805_04183, GCA_000725805_04349, GCA_000725805_04350, GCA_000725805_04502, GCA_000725805_04687, GCA_000725805_04688, GCA_000725805_04689, GCA_000725805_04691, GCA_000725805_04844, GCA_000725805_04845, GCA_000725805_06307, GCA_000725805_06756, GCA_000725805_07427, GCA_000725805_07428, GCA_000725805_07432, GCA_000725805_07433
Mixed, incl. Pyridoxamine 5-phosphate oxidase, and CsbD-like: GCA_000725805_00418, GCA_000725805_01790, GCA_000725805_01792, GCA_000725805_02102, GCA_000725805_02103, GCA_000725805_02506, GCA_000725805_02841, GCA_000725805_02842, GCA_000725805_03847, GCA_000725805_03848, GCA_000725805_04183, GCA_000725805_04349, GCA_000725805_04350, GCA_000725805_04687, GCA_000725805_04688, GCA_000725805_04689, GCA_000725805_04691, GCA_000725805_04844, GCA_000725805_04845, GCA_000725805_06756, GCA_000725805_07427, GCA_000725805_07428, GCA_000725805_07432, GCA_000725805_07433
Mixed, incl. CsbD-like, and Biosynthesis of various secondary metabolites - part 2: GCA_000725805_00418, GCA_000725805_01790, GCA_000725805_01792, GCA_000725805_02102, GCA_000725805_02103, GCA_000725805_02506, GCA_000725805_03847, GCA_000725805_03848, GCA_000725805_04183, GCA_000725805_04349, GCA_000725805_04350, GCA_000725805_04687, GCA_000725805_04688, GCA_000725805_04689, GCA_000725805_04691, GCA_000725805_04844, GCA_000725805_04845, GCA_000725805_06756
Mixed, incl. CsbD-like, and Vitamin B6 metabolic process: GCA_000725805_00418, GCA_000725805_01790, GCA_000725805_01792, GCA_000725805_02102, GCA_000725805_02103, GCA_000725805_02506, GCA_000725805_03847, GCA_000725805_03848, GCA_000725805_04183, GCA_000725805_04844, GCA_000725805_04845, GCA_000725805_06756
Mixed, incl. CsbD-like, and Biosynthesis of various secondary metabolites - part 2: GCA_000725805_00418, GCA_000725805_02506, GCA_000725805_04183, GCA_000725805_04844, GCA_000725805_04845, GCA_000725805_06756
Mixed, incl. Uracil catabolic process, and Peptidogalycan biosysnthesis/recognition: GCA_000725805_02841, GCA_000725805_02842, GCA_000725805_07427, GCA_000725805_07428, GCA_000725805_07432, GCA_000725805_07433
Uracil catabolic process, and tRNA 3-trailer cleavage: GCA_000725805_01270, GCA_000725805_01271, GCA_000725805_01272, GCA_000725805_01273, GCA_000725805_06307
KR domain: GCA_000725805_00014, GCA_000725805_01002, GCA_000725805_02228, GCA_000725805_04003, GCA_000725805_06806, GCA_000725805_07735
Mixed, incl. Subtilase family, and Pilus: GCA_000725805_00035, GCA_000725805_00614, GCA_000725805_00806, GCA_000725805_01134, GCA_000725805_01135, GCA_000725805_01382, GCA_000725805_01848, GCA_000725805_01849, GCA_000725805_01850, GCA_000725805_01853, GCA_000725805_01854, GCA_000725805_01855, GCA_000725805_02025, GCA_000725805_02082, GCA_000725805_02085, GCA_000725805_02323, GCA_000725805_02455, GCA_000725805_02456, GCA_000725805_02460, GCA_000725805_02586, GCA_000725805_02611, GCA_000725805_02675, GCA_000725805_02696, GCA_000725805_02697, GCA_000725805_02806, GCA_000725805_03533, GCA_000725805_03543, GCA_000725805_03813, GCA_000725805_03849, GCA_000725805_03877, GCA_000725805_03937, GCA_000725805_03938, GCA_000725805_04189, GCA_000725805_04190, GCA_000725805_04217, GCA_000725805_05113, GCA_000725805_05118, GCA_000725805_05165, GCA_000725805_05194, GCA_000725805_05320, GCA_000725805_05321, GCA_000725805_05322, GCA_000725805_05601, GCA_000725805_06152, GCA_000725805_06188, GCA_000725805_06246, GCA_000725805_06392, GCA_000725805_06393, GCA_000725805_06394, GCA_000725805_06715, GCA_000725805_06948, GCA_000725805_07064, GCA_000725805_07368, GCA_000725805_07393
Mixed, incl. Subtilase family, and Pilus: GCA_000725805_00035, GCA_000725805_00614, GCA_000725805_00806, GCA_000725805_01134, GCA_000725805_01135, GCA_000725805_01382, GCA_000725805_01848, GCA_000725805_01849, GCA_000725805_01850, GCA_000725805_01853, GCA_000725805_01854, GCA_000725805_01855, GCA_000725805_02025, GCA_000725805_02082, GCA_000725805_02085, GCA_000725805_02323, GCA_000725805_02460, GCA_000725805_02586, GCA_000725805_02611, GCA_000725805_02675, GCA_000725805_02696, GCA_000725805_02697, GCA_000725805_02806, GCA_000725805_03533, GCA_000725805_03543, GCA_000725805_03813, GCA_000725805_03849, GCA_000725805_03877, GCA_000725805_03937, GCA_000725805_03938, GCA_000725805_04217, GCA_000725805_05113, GCA_000725805_05118, GCA_000725805_05165, GCA_000725805_05194, GCA_000725805_05601, GCA_000725805_06152, GCA_000725805_06188, GCA_000725805_06246, GCA_000725805_06392, GCA_000725805_06393, GCA_000725805_06394, GCA_000725805_06715, GCA_000725805_06948, GCA_000725805_07064, GCA_000725805_07368, GCA_000725805_07393
Mixed, incl. Subtilase family, and Pilus: GCA_000725805_00035, GCA_000725805_00614, GCA_000725805_00806, GCA_000725805_01134, GCA_000725805_01135, GCA_000725805_01382, GCA_000725805_01848, GCA_000725805_01849, GCA_000725805_01850, GCA_000725805_01853, GCA_000725805_01854, GCA_000725805_01855, GCA_000725805_02025, GCA_000725805_02082, GCA_000725805_02085, GCA_000725805_02323, GCA_000725805_02460, GCA_000725805_02586, GCA_000725805_02611, GCA_000725805_02675, GCA_000725805_02696, GCA_000725805_02697, GCA_000725805_02806, GCA_000725805_03813, GCA_000725805_03849, GCA_000725805_04217, GCA_000725805_05113, GCA_000725805_05165, GCA_000725805_05194, GCA_000725805_05601, GCA_000725805_06152, GCA_000725805_06188, GCA_000725805_06246, GCA_000725805_06392, GCA_000725805_06393, GCA_000725805_06394, GCA_000725805_06715, GCA_000725805_06948, GCA_000725805_07064, GCA_000725805_07368, GCA_000725805_07393
Mixed, incl. Subtilase family, and Pilus: GCA_000725805_00035, GCA_000725805_00614, GCA_000725805_00806, GCA_000725805_01134, GCA_000725805_01135, GCA_000725805_01382, GCA_000725805_01853, GCA_000725805_01854, GCA_000725805_01855, GCA_000725805_02025, GCA_000725805_02082, GCA_000725805_02085, GCA_000725805_02323, GCA_000725805_02460, GCA_000725805_02586, GCA_000725805_02611, GCA_000725805_02675, GCA_000725805_02696, GCA_000725805_02697, GCA_000725805_02806, GCA_000725805_03813, GCA_000725805_03849, GCA_000725805_04217, GCA_000725805_05113, GCA_000725805_05165, GCA_000725805_05194, GCA_000725805_05601, GCA_000725805_06152, GCA_000725805_06188, GCA_000725805_06246, GCA_000725805_06715, GCA_000725805_06948, GCA_000725805_07064, GCA_000725805_07368, GCA_000725805_07393
Mixed, incl. Subtilase family, and Protease inhibitor: GCA_000725805_00035, GCA_000725805_00614, GCA_000725805_00806, GCA_000725805_01134, GCA_000725805_01135, GCA_000725805_01382, GCA_000725805_02025, GCA_000725805_02082, GCA_000725805_02085, GCA_000725805_02323, GCA_000725805_02460, GCA_000725805_02586, GCA_000725805_02611, GCA_000725805_02675, GCA_000725805_02696, GCA_000725805_02697, GCA_000725805_02806, GCA_000725805_03813, GCA_000725805_04217, GCA_000725805_05113, GCA_000725805_05165, GCA_000725805_05194, GCA_000725805_05601, GCA_000725805_06152, GCA_000725805_06188, GCA_000725805_06246, GCA_000725805_06715, GCA_000725805_07368, GCA_000725805_07393
Mixed, incl. Subtilase family, and Protease inhibitor: GCA_000725805_00035, GCA_000725805_00614, GCA_000725805_00806, GCA_000725805_01134, GCA_000725805_01135, GCA_000725805_01382, GCA_000725805_02082, GCA_000725805_02085, GCA_000725805_02323, GCA_000725805_02460, GCA_000725805_02611, GCA_000725805_02675, GCA_000725805_02696, GCA_000725805_02697, GCA_000725805_03813, GCA_000725805_04217, GCA_000725805_05113, GCA_000725805_05165, GCA_000725805_05194, GCA_000725805_05601, GCA_000725805_06188, GCA_000725805_06246, GCA_000725805_06715
Subtilase family, and Putative Ig domain: GCA_000725805_00035, GCA_000725805_00806, GCA_000725805_01134, GCA_000725805_01135, GCA_000725805_02082, GCA_000725805_02323, GCA_000725805_02460, GCA_000725805_02611, GCA_000725805_02675, GCA_000725805_03813, GCA_000725805_05113, GCA_000725805_05165, GCA_000725805_05194, GCA_000725805_05601, GCA_000725805_06188, GCA_000725805_06246, GCA_000725805_06715
Subtilase family, and Protease inhibitor: GCA_000725805_00035, GCA_000725805_01134, GCA_000725805_01135, GCA_000725805_02323, GCA_000725805_02675, GCA_000725805_03813, GCA_000725805_05113, GCA_000725805_05165, GCA_000725805_05194, GCA_000725805_05601, GCA_000725805_06188, GCA_000725805_06246
Peptidase inhibitor I9, and Protease inhibitor: GCA_000725805_02323, GCA_000725805_02675, GCA_000725805_05113, GCA_000725805_05165, GCA_000725805_05601, GCA_000725805_06188
Subtilase family: GCA_000725805_00035, GCA_000725805_01134, GCA_000725805_01135, GCA_000725805_03813, GCA_000725805_05194, GCA_000725805_06246
RTX calcium-binding nonapeptide repeat (4 copies), and Protease inhibitor: GCA_000725805_00614, GCA_000725805_01382, GCA_000725805_02085, GCA_000725805_02696, GCA_000725805_02697
Mixed, incl. Triglyceride catabolic process, and GDSL-like Lipase/Acylhydrolase family: GCA_000725805_00436, GCA_000725805_00758, GCA_000725805_01327, GCA_000725805_04270, GCA_000725805_07357, GCA_000725805_07358, GCA_000725805_07821
Mixed, incl. Proteins of 100 residues with WXG, and Subtilase family: GCA_000725805_01310, GCA_000725805_01311, GCA_000725805_01312, GCA_000725805_01313, GCA_000725805_01314, GCA_000725805_01315, GCA_000725805_05432, GCA_000725805_05433, GCA_000725805_05434, GCA_000725805_05435, GCA_000725805_05436, GCA_000725805_05437, GCA_000725805_05438, GCA_000725805_05439, GCA_000725805_05440, GCA_000725805_05441
Mixed, incl. Proteins of 100 residues with WXG, and CobQ/CobB/MinD/ParA nucleotide binding domain: GCA_000725805_05432, GCA_000725805_05433, GCA_000725805_05434, GCA_000725805_05435, GCA_000725805_05436, GCA_000725805_05437, GCA_000725805_05438, GCA_000725805_05439, GCA_000725805_05440, GCA_000725805_05441
Mixed, incl. CobQ/CobB/MinD/ParA nucleotide binding domain, and Modulation by symbiont of host immune response: GCA_000725805_05437, GCA_000725805_05438, GCA_000725805_05439, GCA_000725805_05440, GCA_000725805_05441
Mixed, incl. Subtilase family, and Amino sugar and nucleotide sugar metabolism: GCA_000725805_01310, GCA_000725805_01311, GCA_000725805_01312, GCA_000725805_01313, GCA_000725805_01314, GCA_000725805_01315
Mixed, incl. TAP-like protein, and Pyridoxamine 5-phosphate oxidase: GCA_000725805_03167, GCA_000725805_03169, GCA_000725805_03170, GCA_000725805_07702, GCA_000725805_07703, GCA_000725805_07706
Mixed, incl. D-serine metabolic process, and L-ascorbic acid biosynthetic process: GCA_000725805_04104, GCA_000725805_04105, GCA_000725805_05003, GCA_000725805_05004, GCA_000725805_05005, GCA_000725805_05006
Carboxylesterase family, and PA domain: GCA_000725805_01058, GCA_000725805_04760, GCA_000725805_05370, GCA_000725805_05371, GCA_000725805_06125, GCA_000725805_07068
Mixed, incl. Synthesis and degradation of ketone bodies, and Cell killing: GCA_000725805_01020, GCA_000725805_01021, GCA_000725805_02862, GCA_000725805_02863, GCA_000725805_02864, GCA_000725805_02865, GCA_000725805_02866, GCA_000725805_02867, GCA_000725805_02868, GCA_000725805_03843, GCA_000725805_03844, GCA_000725805_03845, GCA_000725805_04396, GCA_000725805_06309
Mixed, incl. Lactate oxidation, and Arachidonic acid metabolism: GCA_000725805_02863, GCA_000725805_02864, GCA_000725805_02865, GCA_000725805_02866, GCA_000725805_02867, GCA_000725805_02868
Mixed, incl. Synthesis and degradation of ketone bodies, and Arginine biosynthetic process: GCA_000725805_03843, GCA_000725805_03844, GCA_000725805_03845, GCA_000725805_04396, GCA_000725805_06309
Mixed, incl. Sigma factor activity, and Putative zinc-finger: GCA_000725805_00474, GCA_000725805_00475, GCA_000725805_01550, GCA_000725805_01551, GCA_000725805_02336, GCA_000725805_02337, GCA_000725805_02690, GCA_000725805_02691, GCA_000725805_02711, GCA_000725805_03345, GCA_000725805_03351, GCA_000725805_03352, GCA_000725805_03443, GCA_000725805_03444, GCA_000725805_03445, GCA_000725805_03688, GCA_000725805_03846, GCA_000725805_04612, GCA_000725805_04613, GCA_000725805_04614, GCA_000725805_04757, GCA_000725805_04758, GCA_000725805_04759, GCA_000725805_04761, GCA_000725805_04864, GCA_000725805_05002, GCA_000725805_05427, GCA_000725805_05771, GCA_000725805_05811, GCA_000725805_05812, GCA_000725805_05961, GCA_000725805_06048, GCA_000725805_06478, GCA_000725805_06479, GCA_000725805_06495, GCA_000725805_06496, GCA_000725805_06517, GCA_000725805_06518, GCA_000725805_06519, GCA_000725805_06631, GCA_000725805_06640, GCA_000725805_06651, GCA_000725805_06902, GCA_000725805_06903, GCA_000725805_06904, GCA_000725805_06907, GCA_000725805_07333, GCA_000725805_07339, GCA_000725805_07340, GCA_000725805_07571, GCA_000725805_07572, GCA_000725805_07573, GCA_000725805_07574, GCA_000725805_07575, GCA_000725805_07648
Sigma factor activity, and Putative zinc-finger: GCA_000725805_01550, GCA_000725805_01551, GCA_000725805_02336, GCA_000725805_02337, GCA_000725805_03345, GCA_000725805_03351, GCA_000725805_03352, GCA_000725805_03688, GCA_000725805_03846, GCA_000725805_04757, GCA_000725805_04758, GCA_000725805_04759, GCA_000725805_04761, GCA_000725805_04864, GCA_000725805_05771, GCA_000725805_05811, GCA_000725805_05812, GCA_000725805_05961, GCA_000725805_06048, GCA_000725805_06478, GCA_000725805_06479, GCA_000725805_06495, GCA_000725805_06496, GCA_000725805_06517, GCA_000725805_06518, GCA_000725805_06519, GCA_000725805_06651, GCA_000725805_06902, GCA_000725805_06903, GCA_000725805_06904, GCA_000725805_06907, GCA_000725805_07339, GCA_000725805_07340, GCA_000725805_07571, GCA_000725805_07572, GCA_000725805_07573, GCA_000725805_07574, GCA_000725805_07575, GCA_000725805_07648
Sigma factor activity, and Putative zinc-finger: GCA_000725805_01550, GCA_000725805_01551, GCA_000725805_02336, GCA_000725805_02337, GCA_000725805_03345, GCA_000725805_03351, GCA_000725805_03352, GCA_000725805_03688, GCA_000725805_03846, GCA_000725805_04757, GCA_000725805_04758, GCA_000725805_04759, GCA_000725805_04761, GCA_000725805_04864, GCA_000725805_05771, GCA_000725805_05811, GCA_000725805_05812, GCA_000725805_05961, GCA_000725805_06048, GCA_000725805_06478, GCA_000725805_06479, GCA_000725805_06517, GCA_000725805_06518, GCA_000725805_06519, GCA_000725805_06651, GCA_000725805_06902, GCA_000725805_06903, GCA_000725805_06904, GCA_000725805_06907, GCA_000725805_07339, GCA_000725805_07340, GCA_000725805_07648
Sigma factor activity, and RNA polymerase: GCA_000725805_01550, GCA_000725805_01551, GCA_000725805_02336, GCA_000725805_02337, GCA_000725805_03688, GCA_000725805_03846, GCA_000725805_04757, GCA_000725805_04758, GCA_000725805_04759, GCA_000725805_04761, GCA_000725805_04864, GCA_000725805_05771, GCA_000725805_05811, GCA_000725805_05812, GCA_000725805_05961, GCA_000725805_06048, GCA_000725805_06478, GCA_000725805_06479, GCA_000725805_06517, GCA_000725805_06518, GCA_000725805_06519, GCA_000725805_06651, GCA_000725805_07339, GCA_000725805_07340, GCA_000725805_07648
Sigma factor activity, and RNA polymerase: GCA_000725805_01550, GCA_000725805_01551, GCA_000725805_02336, GCA_000725805_02337, GCA_000725805_03688, GCA_000725805_03846, GCA_000725805_04761, GCA_000725805_04864, GCA_000725805_05771, GCA_000725805_05811, GCA_000725805_05812, GCA_000725805_05961, GCA_000725805_06048, GCA_000725805_06478, GCA_000725805_06479, GCA_000725805_06651, GCA_000725805_07339, GCA_000725805_07340, GCA_000725805_07648
Sigma-70, region 4, and Sigma-70, region 4: GCA_000725805_01550, GCA_000725805_01551, GCA_000725805_03688, GCA_000725805_03846, GCA_000725805_04761, GCA_000725805_04864, GCA_000725805_05771, GCA_000725805_05961, GCA_000725805_06048, GCA_000725805_06478, GCA_000725805_06479, GCA_000725805_06651, GCA_000725805_07648
Sigma-70, region 4, and Putative zinc-finger: GCA_000725805_01550, GCA_000725805_01551, GCA_000725805_03688, GCA_000725805_03846, GCA_000725805_04761, GCA_000725805_06048
